MapMan bin: Solute transport > carrier-mediated transport > APC superfamily > borate transporter (BOR)
Species: Ceratophyllum demersum
Database: MapMan bin assignment (PLAZA 5.0)
Identifier: 24.2.3.6
Parent bin: Solute transport > carrier-mediated transport > APC superfamily

Genes assigned to this bin (3):
- CDE04G1182
- CDE06G1211
- CDE11G0097
